A KEGG organism pathway
Organism: Pseudomonas nunensis (Prokaryotes > Bacteria > other Gammaproteobacteria > Pseudomonas)
Projected from a reference pathway through KEGG orthologs, so not all of it need apply to this organism.
Only part of this genome's gene assignments is listed here.

## Reaction sequence 1 (genes listed for only part of it)
1) D-Glucose 1-phosphate => dTDP-glucose. dTTP + D-Glucose 1-phosphate <=> Diphosphate + dTDP-glucose (R02328, EC 2.7.7.24). Catalysed by glucose-1-phosphate thymidylyltransferase: rfbA (NK667_04010).
2) dTDP-glucose => dTDP-4-oxo-6-deoxy-D-glucose. dTDP-glucose <=> dTDP-4-oxo-6-deoxy-D-glucose + H2O (R06513, EC 4.2.1.46). Catalysed by dTDP-glucose 4,6-dehydratase: rfbB (NK667_04000).
3) dTDP-4-oxo-6-deoxy-D-glucose => dTDP-4-dehydro-beta-L-rhamnose. Reaction R06514.
4) dTDP-4-dehydro-beta-L-rhamnose => dTDP-L-rhamnose. Reaction R02777.

This pathway is Polyketide sugar unit biosynthesis - Pseudomonas nunensis.
KEGG pathway pnb00523
Class: Metabolism > Metabolism of terpenoids and polyketides

## Modules complete in this genome
  dTDP-L-Rha biosynthesis, Glc-1P => dTDP-L-Rha (M00793)
